Amino acid metabolism > biosynthesis > pyruvate family > pyruvate-derived amino acids > leucine > 3-isopropylmalate dehydrogenase
Cardamine hirsuta, MapMan bin assignment (PLAZA 5.0)

Identifier: 4.1.3.2.5.3
Parent bin: Amino acid metabolism > biosynthesis > pyruvate family > pyruvate-derived amino acids > leucine

Genes assigned to this bin (4):
CARHR205690, CARHR125330, CARHR074080, CARHR199140
